Organism: Microvenator marinus V1718, genome GCF_007993755.1 (Myxococcota); 5 of 8 orthologous groups of one pathway present.

- CysN, Sulfate adenylyltransferase large subunit (COG2895; EC 2.7.7.4): FRD01_RS08735 (WP_146959008.1, 368 aa)
- CysC, Adenylylsulfate kinase (COG0529; EC 2.7.1.25): FRD01_RS10830 (WP_146959504.1, 169 aa)
- CysH, Phosphoadenylyl sulfate (PAPS) reductase (COG0175; EC 1.8.4.8): FRD01_RS08740 (WP_146959009.1, 268 aa)
- CysE, Serine acetyltransferase (COG1045; EC 2.3.1.30): FRD01_RS13810 (WP_146960574.1, 170 aa), FRD01_RS15890 (WP_146961339.1, 213 aa), FRD01_RS24250 (WP_249756094.1, 291 aa)
- CysK, Cysteine synthase (COG0031; EC 2.5.1.47): FRD01_RS05665 (WP_146958425.1, 315 aa), FRD01_RS05890 (WP_146958465.1, 317 aa), FRD01_RS07410 (WP_146958756.1, 339 aa), FRD01_RS07745 (WP_146958821.1, 307 aa), FRD01_RS18290 (WP_146962275.1, 459 aa), FRD01_RS23665 (WP_146963636.1, 304 aa)
Not found in this genome: MET3 (COG2046), CysJ (COG0369), CysI (COG0155)

Pathway or system: Cysteine biosynthesis.
